EMBL GEMs Paenibacillus apiarius NRRL B 23460: Butanoate metabolism
Organism: Paenibacillus apiarius NRRL B 23460
4 reactions and 4 genes.
The model file names no subsystems; reactions are grouped by the subsystem or pathway that their identifiers have in BiGG, VMH, KEGG or MetaCyc, so a group may be only a fragment of its pathway.

reaction | equation | compartment | EC | gene rule | PMID
BTDD_RR: R R  butanediol dehydrogenase | NAD+ + R R 2 3 Butanediol <=> H+ + NADH + R Acetoin | cytosol | 1.1.1.4 | JSQ80_RS07065 [WP_087431901_1] or WP_087434387.1 | -
ACTD: Acetoin dehydrogenase | NAD+ + R Acetoin => H+ + NADH + Diacetyl | cytosol | 1.1.1.303 | JSQ80_RS22610 [WP_087432168_1] | -
ACTDa: Acetoin dehydrogenase | NADP+ + R Acetoin => H+ + NADPH + Diacetyl | cytosol | - | JSQ80_RS22610 [WP_087432168_1] | -
HCO3E: HCO3 equilibration reaction | CO2 + H2O <=> H+ + Bicarbonate | cytosol | 4.2.1.1 | WP_087435479.1 (can also be spontaneous) | -